Fatty acid beta-oxidation in Streptomyces puniciscabiei

Class: Lipid metabolism. Proteins placed by automatic annotation (unreviewed entries).

Member: 3-hydroxyacyl-CoA dehydrogenase (EC 1.1.1.35). Genes: FB563_7444 (A0A542T085), FB563_0769 (A0A542U9U4)
  a (3S)-3-hydroxyacyl-CoA + NAD(+) = a 3-oxoacyl-CoA + NADH + H(+) [RHEA:22432]
